Organism: Mus musculus (translated from human by orthology)

Regulation collected from pathway and interaction resources:
Fgf11 (Fibroblast growth factor 11) inhibits [this gene product] [SIGNOR; PMID 20679355]
Fgf12 (Fibroblast growth factor 12) inhibits [this gene product] [SIGNOR; PMID 20679355]
Fgf13 (Fibroblast growth factor 13) inhibits [this gene product] [SIGNOR; PMID 20679355]
Fgf14 inhibits [this gene product] [SIGNOR; PMID 20679355]
Nedd4l inhibits [this gene product] [SIGNOR; PMID 23778145]
Esr1 (Estrogen receptor) represses transcription of [this gene product] [SIGNOR; PMID 22169964]
Esr2 (Estrogen receptor beta) represses transcription of [this gene product] [SIGNOR; PMID 22169964]

Target: Scn11a
Identifier: Q9R053
Protein name: Sodium channel protein type 11 subunit alpha